Organism: Eragrostis curvula
Source: MapMan bin assignment (PLAZA 5.0)

Genes assigned to this bin (2):
- EJB05_22784
- EJB05_42978

MapMan bin: Protein modification > phosphorylation > protein kinase (BUD32)
Identifier: 18.4.9
Parent bin: Protein modification > phosphorylation
